Organism: Sphagnum fallax
Source: SfallaxCyc enzyme list, placed on PMN pathways by enzyme name (computationally predicted pathway/genome database)

Reactions in order:
1. 4-coumarate + coenzyme A + ATP => (E)-4-coumaroyl-CoA + AMP + diphosphate (EC 6.2.1.12)
   enzyme: 4-coumarate--CoA ligase, encoded by Sphfalx15G062400, Sphfalx10G047800, Sphfalx03G124300, Sphfalx10G072700, Sphfalx04G120900
2. (E)-4-coumaroyl-CoA + 2-oxoglutarate + dioxygen => 2,4-dihydroxycinnamoyl-CoA + succinate + CO2 (EC 1.14.11)
   no enzyme is linked to this step in the database
3. 2,4-dihydroxycinnamoyl-CoA => umbelliferone + coenzyme A (spontaneous)

Genes (5): Sphfalx15G062400, Sphfalx10G047800, Sphfalx03G124300, Sphfalx10G072700, Sphfalx04G120900

Pathway name: umbelliferone biosynthesis

Identifier: PWY-6982
Pathway class: Coumarins Biosynthesis
Linked pathways: 4-coumarate -> phenylpropanoid biosynthesis, initial reactions
Evidence in the reference record: computational

Summary (from the reference record of this pathway):
Umbelliferone is a coumarin found in all higher plants and an important intermediate in the synthesis of more complex derivatives, such as poly-hydroxylated/methoxylated/prenylated coumarins, furanocoumarins and pyranocoumarins. Early tracer experiments performed with Anthoxanthum nitens (vanilla grass) and Melilotus officinalis [PMID 13805037] and with Lavandula angustifolia (lavender) [PMID 13873722] showed that cinnamate is incorporated into coumarin and 7-hydroxycoumarins and that para-hydroxylation was a prerequisite for ortho-hydroxylation. These observations lead to proposing that umbelliferone is formed after the ortho-hydroxylation of 4-coumarate that leads to synthesis of 2,4-dihydroxycinnamate, and that the latter is subsequently transformed into umbelliferone by the spontaneous closure of the lactone ring, which occurs under acidic or neutral conditions (reviewed in ). 4-coumaroyl 2'-hydroxylase, a 2-oxoglutarate-dependent dioxygenase enzyme that catalyzes this hydroxylation, was identified much later from the common rue, Ruta graveolens [PMID 22168819]. The purified enzyme could not accept 4-coumarate, but catalyzed the hydroxylation of the activated form 4-coumaroyl-CoA, producing 2,4-dihydroxycinnamate which undergoes spontaneous lactonization to form umbelliferone. The same enzyme can also hydroxylate 6'-hydroxyferuloyl-CoA, forming 6'-hydroxyferuloyl-CoA that lactonizes spontaneously to form scopoletin [PMID 22168819] (see scopoletin biosynthesis). and
